A KEGG organism pathway
Organism: Helcobacillus massiliensis (Prokaryotes > Bacteria > Actinomycetota > Helcobacillus)
Projected from a reference pathway through KEGG orthologs, so not all of it need apply to this organism.
Only part of this genome's gene assignments is listed here.

Reaction sequence 1:
Step 1: D-Fructose 6-phosphate => D-Glucosamine 6-phosphate. L-Glutamine + D-Fructose 6-phosphate <=> L-Glutamate + D-Glucosamine 6-phosphate (R00768, EC 2.6.1.16). Catalysed by glutamine---fructose-6-phosphate transaminase (isomerizing): glmS (R3I40_07240).
Step 2: D-Glucosamine 6-phosphate <=> alpha-D-Glucosamine 1-phosphate. alpha-D-Glucosamine 1-phosphate <=> D-Glucosamine 6-phosphate (R02060, EC 5.4.2.10). Catalysed by phosphoglucosamine mutase: glmM (R3I40_07255).
Step 3: alpha-D-Glucosamine 1-phosphate => N-Acetyl-alpha-D-glucosamine 1-phosphate. Acetyl-CoA + alpha-D-Glucosamine 1-phosphate <=> CoA + N-Acetyl-alpha-D-glucosamine 1-phosphate (R05332, EC 2.3.1.157). Catalysed by bifunctional UDP-N-acetylglucosamine pyrophosphorylase / glucosamine-1-phosphate N-acetyltransferase: glmU (R3I40_05985).
Step 4: N-Acetyl-alpha-D-glucosamine 1-phosphate => UDP-N-acetyl-alpha-D-glucosamine. UTP + N-Acetyl-alpha-D-glucosamine 1-phosphate <=> Diphosphate + UDP-N-acetyl-alpha-D-glucosamine (R00416, EC 2.7.7.23). Catalysed by bifunctional UDP-N-acetylglucosamine pyrophosphorylase / glucosamine-1-phosphate N-acetyltransferase: glmU.
Step 5: UDP-N-acetyl-alpha-D-glucosamine => UDP-N-acetyl-3-(1-carboxyvinyl)-D-glucosamine. Phosphoenolpyruvate + UDP-N-acetyl-alpha-D-glucosamine <=> UDP-N-acetyl-3-(1-carboxyvinyl)-D-glucosamine + Orthophosphate (R00660, EC 2.5.1.7). Catalysed by UDP-N-acetylglucosamine 1-carboxyvinyltransferase: murA (R3I40_03550).
Step 6: UDP-N-acetyl-3-(1-carboxyvinyl)-D-glucosamine => UDP-N-acetylmuramate. UDP-N-acetylmuramate + NAD+ <=> UDP-N-acetyl-3-(1-carboxyvinyl)-D-glucosamine + NADH + H+ (R03191, EC 1.3.1.98). Catalysed by UDP-N-acetylmuramate dehydrogenase: R3I40_02280. Alternatively: UDP-N-acetylmuramate + NADP+ <=> UDP-N-acetyl-3-(1-carboxyvinyl)-D-glucosamine + NADPH + H+ (R03192, EC 1.3.1.98). Catalysed by UDP-N-acetylmuramate dehydrogenase: R3I40_02280.

Reaction sequence 2:
Step 1: alpha-D-Glucose => alpha-D-Glucose 6-phosphate. Polyphosphate + alpha-D-Glucose <=> Polyphosphate + alpha-D-Glucose 6-phosphate (R02189, EC 2.7.1.63). Catalysed by polyphosphate glucokinase: R3I40_05315.
Step 2: alpha-D-Glucose 6-phosphate <=> D-Glucose 1-phosphate. D-Glucose 1-phosphate <=> alpha-D-Glucose 6-phosphate (R00959, EC 5.4.2.2). Catalysed by phosphoglucomutase: pgm (R3I40_08750).
Step 3: D-Glucose 1-phosphate <=> UDP-glucose. UTP + D-Glucose 1-phosphate <=> Diphosphate + UDP-glucose (R00289, EC 2.7.7.9). Catalysed by UTP--glucose-1-phosphate uridylyltransferase: R3I40_05640.

Reaction sequence 3:
Step 1: D-Fructose 6-phosphate <=> D-Mannose 6-phosphate. D-Mannose 6-phosphate <=> D-Fructose 6-phosphate (R00772, EC 5.3.1.8). Catalysed by mannose-6-phosphate isomerase: manA (R3I40_11055).
Step 2: D-Mannose 6-phosphate <=> D-Mannose 1-phosphate (R01818, EC 5.4.2.8). Catalysed by phosphomannomutase: R3I40_02380, R3I40_02605.
Step 3: D-Mannose 1-phosphate <=> GDP-mannose. GTP + D-Mannose 1-phosphate <=> Diphosphate + GDP-mannose (R00885, EC 2.7.7.13). Catalysed by mannose-1-phosphate guanylyltransferase: R3I40_02330.

Reaction sequence 4:
Step 1: UDP-glucose <=> UDP-alpha-D-galactose (R00291, EC 5.1.3.2). Catalysed by UDP-glucose 4-epimerase: galE (R3I40_01080).
Step 2: UDP-alpha-D-galactose <=> UDP-alpha-D-galactofuranose (R00505, EC 5.4.99.9). Catalysed by UDP-galactopyranose mutase: glf (R3I40_02550).

Further reactions:
1,6-Anhydro-N-acetyl-beta-muramate => N-Acetylmuramic acid 6-phosphate. ATP + 1,6-Anhydro-N-acetyl-beta-muramate + H2O <=> ADP + N-Acetylmuramic acid 6-phosphate (R12755, EC 2.7.1.170). Catalysed by anhydro-N-acetylmuramic acid kinase: R3I40_10945.
UDP-glucose => UDP-glucuronate. UDP-glucose + H2O + 2 NAD+ <=> UDP-glucuronate + 2 NADH + 2 H+ (R00286, EC 1.1.1.22). Catalysed by UDPglucose 6-dehydrogenase: R3I40_00425.
alpha-D-Galactose => alpha-D-Galactose 1-phosphate. ATP + alpha-D-Galactose <=> ADP + alpha-D-Galactose 1-phosphate (R01092, EC 2.7.1.6). Catalysed by galactokinase: galK (R3I40_07710).
D-Glucosamine 6-phosphate => D-Fructose 6-phosphate. D-Glucosamine 6-phosphate + H2O <=> D-Fructose 6-phosphate + Ammonia (R00765, EC 3.5.99.6). Catalysed by glucosamine-6-phosphate deaminase: nagB (R3I40_05930).
UDP-N-acetyl-alpha-D-glucosamine <=> UDP-N-acetyl-D-mannosamine (R00420, EC 5.1.3.14). Catalysed by UDP-N-acetylglucosamine 2-epimerase (non-hydrolysing): wecB (R3I40_02505).
N-Acetyl-D-glucosamine 6-phosphate => D-Glucosamine 6-phosphate. N-Acetyl-D-glucosamine 6-phosphate + H2O <=> D-Glucosamine 6-phosphate + Acetate (R02059, EC 3.5.1.25). Catalysed by N-acetylglucosamine-6-phosphate deacetylase: R3I40_03335.
N-Acetyl-D-glucosamine => N-Acetyl-D-glucosamine 6-phosphate. Protein N(pi)-phospho-L-histidine + N-Acetyl-D-glucosamine <=> Protein histidine + N-Acetyl-D-glucosamine 6-phosphate (R05199, EC 2.7.1.193). Catalysed by N-acetylglucosamine PTS system EIICBA or EIICB component: R3I40_02135.
Chitobiose => N-Acetyl-D-glucosamine. Chitobiose + H2O <=> 2 N-Acetyl-D-glucosamine (R00022, EC 3.2.1.52). Catalysed by hexosaminidase: R3I40_00200.
alpha-D-Glucose 6-phosphate <=> beta-D-Fructose 6-phosphate (R02740, EC 5.3.1.9). Catalysed by glucose-6-phosphate isomerase: pgi (R3I40_06875).
alpha-D-Glucose 6-phosphate <=> D-Fructose 6-phosphate (R13199, EC 5.3.1.9). Catalysed by glucose-6-phosphate isomerase: pgi.
D-Glucose 1-phosphate => dTDP-glucose. dTTP + D-Glucose 1-phosphate <=> Diphosphate + dTDP-glucose (R02328, EC 2.7.7.24). Catalysed by glucose-1-phosphate thymidylyltransferase: rfbA (R3I40_08940).
UDP-glucose => UDP-6-sulfoquinovose. UDP-glucose + Sulfite <=> UDP-6-sulfoquinovose + H2O (R05775, EC 3.13.1.1). Catalysed by UDP-sulfoquinovose synthase: R3I40_00005.
UDP-L-arabinose <=> UDP-L-arabinofuranose (R09009, EC 5.4.99.9). Catalysed by UDP-galactopyranose mutase: glf.
D-Fructose => D-Fructose 6-phosphate. ATP + D-Fructose <=> ADP + D-Fructose 6-phosphate (R00760, EC 2.7.1.4). Catalysed by fructokinase: R3I40_07150.

This pathway is Amino sugar and nucleotide sugar metabolism - Helcobacillus massiliensis.
KEGG pathway hmm00520
Class: Metabolism > Glycan biosynthesis and metabolism

Modules complete in this genome:
UDP-Glc biosynthesis, Glc => UDP-Glc (M00549)
UDP-GlcNAc biosynthesis, prokaryotes, Fru-6P => UDP-GlcNAc (M00909)
UDP-MurNAc biosynthesis, Fru-6P => UDP-MurNAc (M00995)
UDP-Galf biosynthesis, UDP-Glc => UDP-Galf (M01004)
GDP-Man biosynthesis, Fru-6P => GDP-Man (M01000)
